Organism: Sphingobium indicum BiD32. Proteins placed by automatic annotation (unreviewed entries).

Sub-pathway: malonyl-CoA from acetyl-CoA
Step 1 of 1: biotin carboxylase (EC 6.3.4.14). Genes: EBBID32_4030 (N1MKA4)
  N(6)-biotinyl-L-lysyl-[protein] + hydrogencarbonate + ATP = N(6)-carboxybiotinyl-L-lysyl-[protein] + ADP + phosphate + H(+) [RHEA:13501]
Step 1 of 1: acetyl-CoA carboxytransferase (EC 2.1.3.15). Genes: accD (EBBID32_1910, N1MKA3), accA (EBBID32_19220, N1MKW5)
  N(6)-carboxybiotinyl-L-lysyl-[protein] + acetyl-CoA = N(6)-biotinyl-L-lysyl-[protein] + malonyl-CoA [RHEA:54728]

Pathway: malonyl-CoA biosynthesis (lipid metabolism) in Sphingobium indicum BiD32.
